IMP biosynthesis via de novo pathway in Synechocystis sp. PCC 6803 substr. Kazusa

Class: Purine metabolism. Proteins placed by automatic annotation (unreviewed entries).

Sub-pathway: N(2)-formyl-N(1)-(5-phospho-D-ribosyl)glycinamide from N(1)-(5-phospho-D-ribosyl)glycinamide (10-formyl THF route)
Step 1 of 1: phosphoribosylglycinamide formyltransferase 1 (EC 2.1.2.2). Genes: purN (Q55172)
  N(1)-(5-phospho-beta-D-ribosyl)glycinamide + (6R)-10-formyltetrahydrofolate = N(2)-formyl-N(1)-(5-phospho-beta-D-ribosyl)glycinamide + (6S)-5,6,7,8-tetrahydrofolate + H(+) [RHEA:15053]
